Chorismate biosynthesis in Blyttiomyces helicus

Class: Metabolic intermediate biosynthesis. Proteins placed by automatic annotation (unreviewed entries).

Sub-pathway: chorismate from D-erythrose 4-phosphate and phosphoenolpyruvate
Step 1 of 7: 3-deoxy-7-phosphoheptulonate synthase (EC 2.5.1.54). Genes: BDK51DRAFT_19345 (A0A4P9WKP1)
  D-erythrose 4-phosphate + phosphoenolpyruvate + H2O = 7-phospho-2-dehydro-3-deoxy-D-arabino-heptonate + phosphate [RHEA:14717]
Step 7 of 7: chorismate synthase (EC 4.2.3.5). Genes: BDK51DRAFT_35840 (A0A4V1IRN5)
  5-O-(1-carboxyvinyl)-3-phosphoshikimate = chorismate + phosphate [RHEA:21020]
